Organism: Sporomusa termitida DSM 4440, genome GCF_007641255.1 (Negativicutes); 5 of 37 orthologous groups of one pathway present.

- FlgN, Flagellar biosynthesis/type III secretory pathway chaperone FlgN (COG3418): SPTER_RS16610 (WP_144351396.1, 165 aa)
- MltE, Lytic murein transglycosylase or regulatory protein (may contain LysM/invasin domain), includes type III secretion system proteins IagB/IpgF/YsaH (COG0741): SPTER_RS08980 (WP_144352825.1, 178 aa), SPTER_RS11570 (WP_144350539.1, 189 aa), SPTER_RS23725 (WP_144352646.1, 242 aa)
- SctL, Flagellar biosynthesis/Type III secretion system stator protein FliH/YscL/OrgB/HrpE, SctL family (COG1317): SPTER_RS08965 (WP_170233220.1, 248 aa)
- SctN, Flagellar biosynthesis/Type III secretion system ATPase FliI/YscN/InvC/EscN, SctN family (COG1157): SPTER_RS08970 (WP_144350093.1, 438 aa)
- SctQ, Flagellar biosynthesis/Type III secretion system protein FliN/YscQ/SpaO/HrcQ, SctQ family (COG1886): SPTER_RS09025 (WP_144352827.1, 369 aa)
Not found in this genome: LcrH (COG6021), LcrQ (COG6030), SctA (COG6009), SctB (COG6010), SctD (COG6011), SctE (COG5613), SctF (COG6012), SctG (COG3126), SctI (COG6013), SctJ (COG4669), SctK (COG6014), SctO (COG6015), SctP (COG6016), SctR (COG4790), SctS (COG4794), SctT (COG4791), SctU (COG4792), SctV (COG4789), SctW (COG6017), SycN (COG6023), TyeA (COG6024), YlqH (COG2257), YopE (COG6025), YopH (COG5599), YopM (COG4886), YopP (COG6026), YopR (COG6028), YopT (COG6029), YscB (COG6020), YscE (COG6019), YscG (COG6018), YscX (COG6022)

Pathway or system: Type III secretion system.
